A KEGG organism pathway
Organism: Chelonia mydas (green sea turtle) (Eukaryotes > Animals > Reptiles > Testudines)
Genes are placed on KEGG's reference pathway by orthology. The organism may not use every step.

Interactions and regulation (reference wiring, genes placed by orthology):
- TRIM25/102940179 [TRIM25] activates RIGI by ubiquitination.
- RIGI activates MAVS.
- MAVS binds TRAF3, TRADD, TRAF2 and TRAF6.
- TRADD binds TRAF3, TANK and the complex of FADD + RIPK1.
- TRAF3 binds TANK.
- TRAF2 activates MAP3K7.
- MAP3K7 indirectly activates NFKB1/RELA and MAPK14 group (MAPK14, MAPK11, MAPK12, MAPK13).
- NFKB1/RELA induces expression of 102937742 [IFNA] group (102937742 [IFNA], 102940750 [IFNA], 119566681 [IFNA], 119566683 [IFNA], 119566686 [IFNA], 119566689 [IFNA], 119566690 [IFNA], 119566691 [IFNA], 119566692 [IFNA], 119566694 [IFNA], 119566697 [IFNA], 119566698 [IFNA], 119566699 [IFNA], 119566702 [IFNA], 119566704 [IFNA], 119566705 [IFNA], 119566706 [IFNA], 119566708 [IFNA], 119566709 [IFNA], 119566710 [IFNA], 122466284 [IFNA]), 102933740 [IL8]/114020184 [IL8]/119563574 [IL8], TNF, IL12A/IL12B/114020927 [IL12B] and 119566067 [CXCL10]/119566068 [CXCL10]/119566069 [CXCL10].
- TRAF6 activates MAP3K1.
- MAP3K1 indirectly activates NFKB1/RELA, MAPK10/MAPK9/MAPK8 and MAPK14 group.
- CYLD/102946483 [CYLD]/102948295 [CYLD] inhibits RIGI.
- RNF125 inhibits RIGI by ubiquitination.
- ISG15 binds RIGI.
- The complex of ATG5 + ATG12 binds RIGI and MAVS.
- STING1 binds MAVS.
- SIKE1 inhibits IKBKE.
- DDX3X binds TBK1.
- PIN1 binds IRF3.
- IRF3 induces expression of 102937742 [IFNA] group.
- ADAR inhibits RNA.
- DHX58 inhibits RIGI.
- DHX58 activates IFIH1.
- IFIH1 activates MAVS.
- TKFC inhibits IFIH1.
- RNF125 inhibits IFIH1 by ubiquitination.
- ZNFX1/102933596 [ZNFX1] activates MAVS.
- NLRX1 inhibits MAVS.
- OTUD5 inhibits TRAF3.
- The complex of TANK + AZI2 + TBKBP1 activates IKBKG.
- The complex of IKBKE + TBK1 + IKBKG activates IRF3 and IRF7 by phosphorylation.
- IRF7 induces expression of 102937742 [IFNA] group.
- FADD activates the complex of 102931356 [CASP8]/102934251 [CASP8] + 102931579 [CASP10].
- The complex of 102931356 [CASP8]/102934251 [CASP8] + 102931579 [CASP10] indirectly activates the complex of CHUK + IKBKB + IKBKG.
- IKBKB phosphorylates NFKBIB/NFKBIA.
- NFKBIB/NFKBIA dissociates from NFKB1/RELA.

Genes:
- IRF7 (102929901): interferon regulatory factor 7 isoform X1 [K09447]
- FADD (102930159): FAS-associated death domain protein [K02373]
- IKBKE (102930512): inhibitor of nuclear factor kappa-B kinase subunit epsilon isoform X1 [K07211; EC 2.7.11.10]
- 102931356: caspase-8 isoform X1 [K04398; EC 3.4.22.61]
- 102931579: caspase-10 [K04400; EC 3.4.22.63]
- IKBKB (102932073): inhibitor of nuclear factor kappa-B kinase subunit beta isoform X1 [K07209; EC 2.7.11.10]
- STING1 (102932364): stimulator of interferon genes protein [K12654]
- CHUK (102932800): inhibitor of nuclear factor kappa-B kinase subunit alpha [K04467; EC 2.7.11.10]
- MAPK10 (102932835): mitogen-activated protein kinase 10 isoform X4 [K04440; EC 2.7.11.24]
- NFKBIB (102932910): NF-kappa-B inhibitor beta [K02581]
- 102933596: NFX1-type zinc finger-containing protein 1 [K27391]
- 102933740: interleukin 8 [K10030]
- SIKE1 (102933945): suppressor of IKBKE 1 isoform X1 [K12656]
- 102934251: caspase-8 isoform X1 [K04398; EC 3.4.22.61]
- MAPK9 (102934812): mitogen-activated protein kinase 9 isoform X4 [K04440; EC 2.7.11.24]
- MAPK14 (102934859): mitogen-activated protein kinase 14 isoform X3 [K04441; EC 2.7.11.24]
- MAPK8 (102935187): mitogen-activated protein kinase 8 isoform X1 [K04440; EC 2.7.11.24]
- TKFC (102935253): triokinase/FMN cyclase isoform X1 [K00863; EC 2.7.1.28, 2.7.1.29, 4.6.1.15]
- DDX3X (102935993): ATP-dependent RNA helicase DDX3X isoform X4 [K11594; EC 5.6.2.7]
- MAP3K7 (102936052): mitogen-activated protein kinase kinase kinase 7 isoform X1 [K04427; EC 2.7.11.25]
- RIGI (102936061): antiviral innate immune response receptor RIG-I isoform X3 [K12646; EC 5.6.2.6]
- MAVS (102936151): mitochondrial antiviral-signaling protein isoform X2 [K12648]
- TNF (102936332): tumor necrosis factor [K03156]
- ISG15 (102937006): ubiquitin-like protein ISG15 [K12159]
- 102937742: interferon alpha [K05414]
- NFKBIA (102937973): NF-kappa-B inhibitor alpha [K04734]
- MAPK11 (102938087): mitogen-activated protein kinase 11 isoform X6 [K04441; EC 2.7.11.24]
- TBK1 (102938424): serine/threonine-protein kinase TBK1 isoform X1 [K05410; EC 2.7.11.10]
- MAP3K1 (102938448): mitogen-activated protein kinase kinase kinase 1 isoform X1 [K04416; EC 2.7.11.25]
- IKBKG (102938812): NF-kappa-B essential modulator isoform X3 [K07210]
- RNF125 (102938903): E3 ubiquitin-protein ligase RNF125 isoform X2 [K12170; EC 2.3.2.27]
- TRAF6 (102938959): TNF receptor-associated factor 6 isoform X2 [K03175; EC 2.3.2.27]
- IL12B (102939116): interleukin-12 subunit beta [K05425]
- TRADD (102939626): tumor necrosis factor receptor type 1-associated DEATH domain protein [K03171]
- 102940179: E3 ubiquitin\/ISG15 ligase TRIM25 [K10652; EC 2.3.2.27]
- MAPK12 (102940215): mitogen-activated protein kinase 12 isoform X1 [K04441; EC 2.7.11.24]
- DHX58 (102940723): probable ATP-dependent RNA helicase DHX58 isoform X2 [K12649; EC 5.6.2.6]
- 102940750: interferon alpha [K05414]
- TRAF2 (102941067): TNF receptor-associated factor 2 isoform X3 [K03173; EC 2.3.2.27]
- ADAR (102941128): double-stranded RNA-specific adenosine deaminase isoform X1 [K12968; EC 3.5.4.37]
- TRAF3 (102941336): TNF receptor-associated factor 3 isoform X2 [K03174]
- MAPK13 (102941338): mitogen-activated protein kinase 13 isoform X1 [K04441; EC 2.7.11.24]
- ATG5 (102942544): autophagy protein 5 isoform X4 [K08339]
- TBKBP1 (102942678): TANK-binding kinase 1-binding protein 1 [K12652]
- IFIH1 (102943181): interferon-induced helicase C domain-containing protein 1 isoform X1 [K12647; EC 5.6.2.6]
- NFKB1 (102944582): nuclear factor NF-kappa-B p105 subunit isoform X2 [K02580]
- RIPK1 (102944603): receptor-interacting serine/threonine-protein kinase 1 [K02861; EC 2.7.11.1]
- ZNFX1 (102944776): NFX1-type zinc finger-containing protein 1 [K27391]
- TANK (102945095): TRAF family member-associated NF-kappa-B activator isoform X1 [K12650]
- IL12A (102945506): LOW QUALITY PROTEIN: interleukin-12 subunit alpha [K05406]
- PIN1 (102945890): peptidyl-prolyl cis-trans isomerase NIMA-interacting 1 isoform X1 [K09578; EC 5.2.1.8]
- ATG12 (102945931): ubiquitin-like protein ATG12 [K08336]
- 102946483: ubiquitin carboxyl-terminal hydrolase CYLD [K08601; EC 3.4.19.12]
- CYLD (102947087): ubiquitin carboxyl-terminal hydrolase CYLD isoform X1 [K08601; EC 3.4.19.12]
- RELA (102947354): transcription factor p65 isoform X1 [K04735]
- NLRX1 (102947613): NLR family member X1 [K12653]
- TRIM25 (102947648): E3 ubiquitin/ISG15 ligase TRIM25 isoform X1 [K10652; EC 2.3.2.27]
- AZI2 (102947927): 5-azacytidine-induced protein 2 isoform X2 [K12651]
- 102948295: ubiquitin carboxyl-terminal hydrolase CYLD isoform X1 [K08601; EC 3.4.19.12]
- IRF3 (114019695): interferon regulatory factor 3 isoform X1 [K05411]
- 114020184: interleukin 8 [K10030]
- 114020927: interleukin 12B [K05425]
- OTUD5 (114021827): OTU domain-containing protein 5 [K12655; EC 3.4.19.12]
- 119563574: interleukin 8 [K10030]
- 119566067: C-X-C motif chemokine 10 [K12671]
- 119566068: C-X-C motif chemokine 10 [K12671]
- 119566069: C-X-C motif chemokine 10 [K12671]
- 119566681: interferon alpha [K05414]
- 119566683: interferon alpha [K05414]
- 119566686: interferon alpha [K05414]
- 119566689: interferon alpha [K05414]
- 119566690: interferon alpha [K05414]
- 119566691: interferon alpha [K05414]
- 119566692: interferon alpha [K05414]
- 119566694: interferon alpha [K05414]
- 119566697: interferon alpha [K05414]
- 119566698: interferon alpha [K05414]
- 119566699: interferon alpha [K05414]
- 119566702: interferon alpha [K05414]
- 119566704: interferon alpha [K05414]
- 119566705: interferon alpha [K05414]
- 119566706: interferon alpha [K05414]
- 119566708: interferon alpha [K05414]
- 119566709: interferon alpha [K05414]
- 119566710: interferon alpha [K05414]
- 122466284: interferon alpha [K05414]

Compounds on the reference map, across all species:
RNA

Name of this pathway: RIG-I-like receptor signaling pathway - Chelonia mydas (green sea turtle)
KEGG pathway cmy04622
Class: Organismal Systems > Immune system

Specific families of pattern recognition receptors are responsible for detecting viral pathogens and generating innate immune responses. Non-self RNA appearing in a cell as a result of intracellular viral replication is recognized by a family of cytosolic RNA helicases termed RIG-I-like receptors (RLRs). The RLR proteins include RIG-I, MDA5, and LGP2 and are expressed in both immune and nonimmune cells. Upon recognition of viral nucleic acids, RLRs recruit specific intracellular adaptor proteins to initiate signaling pathways that lead to the synthesis of type I interferon and other inflammatory cytokines, which are important for eliminating viruses.

Related pathways:
- MAPK signaling pathway; Ubiquitin mediated proteolysis; Apoptosis
